Isopentenyl diphosphate biosynthesis via DXP pathway in Frischella perrara

Class: Isoprenoid biosynthesis. Proteins placed by automatic annotation (unreviewed entries).

Sub-pathway: isopentenyl diphosphate from 1-deoxy-D-xylulose 5-phosphate
Step 1 of 6: 1-deoxy-D-xylulose-5-phosphate reductoisomerase (EC 1.1.1.267). Genes: dxr (FPB0191_00281, A0A0A7RXS4)
  2-C-methyl-D-erythritol 4-phosphate + NADP(+) = 1-deoxy-D-xylulose 5-phosphate + NADPH + H(+) [RHEA:13717]
Step 2 of 6: 2-C-methyl-D-erythritol 4-phosphate cytidylyltransferase (EC 2.7.7.60). Genes: ispD (FPB0191_01404, A0A0A7S178)
  2-C-methyl-D-erythritol 4-phosphate + CTP + H(+) = 4-CDP-2-C-methyl-D-erythritol + diphosphate [RHEA:13429]
Step 3 of 6: 4-(cytidine 5'-diphospho)-2-C-methyl-D-erythritol kinase (EC 2.7.1.148). Genes: ispE (FPB0191_01086, A0A0A7S036)
  4-CDP-2-C-methyl-D-erythritol + ATP = 4-CDP-2-C-methyl-D-erythritol 2-phosphate + ADP + H(+) [RHEA:18437]
Step 4 of 6: 2-C-methyl-D-erythritol 2,4-cyclodiphosphate synthase (EC 4.6.1.12). Genes: ispF (FPB0191_01403, A0A0A7S2Z5)
  4-CDP-2-C-methyl-D-erythritol 2-phosphate = 2-C-methyl-D-erythritol 2,4-cyclic diphosphate + CMP [RHEA:23864]
Step 5 of 6: (E)-4-hydroxy-3-methylbut-2-enyl-diphosphate synthase (flavodoxin) (EC 1.17.7.3). Genes: ispG (FPB0191_02090, A0A0A7S323)
  (2E)-4-hydroxy-3-methylbut-2-enyl diphosphate + oxidized [flavodoxin] + H2O + 2 H(+) = 2-C-methyl-D-erythritol 2,4-cyclic diphosphate + reduced [flavodoxin] [RHEA:43604]
Step 6 of 6: 4-hydroxy-3-methylbut-2-enyl diphosphate reductase (EC 1.17.7.4). Genes: ispH (FPB0191_00634, A0A0A7RYS3)
  isopentenyl diphosphate + 2 oxidized [2Fe-2S]-[ferredoxin] + H2O = (2E)-4-hydroxy-3-methylbut-2-enyl diphosphate + 2 reduced [2Fe-2S]-[ferredoxin] + 2 H(+) [RHEA:24488]
  dimethylallyl diphosphate + 2 oxidized [2Fe-2S]-[ferredoxin] + H2O = (2E)-4-hydroxy-3-methylbut-2-enyl diphosphate + 2 reduced [2Fe-2S]-[ferredoxin] + 2 H(+) [RHEA:24825]
